A KEGG organism pathway
Organism: Chryseobacterium taihuense (Prokaryotes > Bacteria > Bacteroidota > Chryseobacterium)
Derived from the reference map by orthology, which does not show that the pathway is active here.
Only part of this genome's gene assignments is listed here.

Interactions and regulation (reference wiring, genes placed by orthology)
  mdtE group (mdtE, bepF_1, bepF_2, macA_1) binds mdtC group (mdtC, bepE_1, bepE_2, czcA_2).
  The complex of mdtE group + mdtC group binds tolC_1.
  lpxA activates KDO2-lipid A.

Genes
  lpxA (NCTC12078_01293): Acyl-[acyl-carrier-protein]--UDP-N-acetylglucosamine O-acyltransferase [K00677; EC 2.3.1.129]
  amiB (NCTC12078_01825): N-acetylmuramoyl-L-alanine amidase AmiB precursor [K01448; EC 3.5.1.28]
  lytC (NCTC12078_03199): N-acetylmuramoyl-L-alanine amidase LytC precursor [K01448; EC 3.5.1.28]
  mdtE (NCTC12078_00250): membrane fusion protein, multidrug efflux system [K03585]
  bepF_1 (NCTC12078_00685): membrane fusion protein, multidrug efflux system [K03585]
  bepF_2 (NCTC12078_01268): membrane fusion protein, multidrug efflux system [K03585]
  macA_1 (NCTC12078_01713): membrane fusion protein, multidrug efflux system [K03585]
  ppiB (NCTC12078_00712): Probable peptidyl-prolyl cis-trans isomerase [K03767; EC 5.2.1.8]
  mucD (NCTC12078_01821): Probable periplasmic serine endoprotease DegP-like precursor [K04771; EC 3.4.21.107]
  tolC_1 (NCTC12078_00249): Outer membrane protein tolC precursor [K12340]
  mdtC (NCTC12078_00251): multidrug efflux pump [K18138]
  bepE_1 (NCTC12078_00684): multidrug efflux pump [K18138]
  bepE_2 (NCTC12078_01267): multidrug efflux pump [K18138]
  czcA_2 (NCTC12078_01712): multidrug efflux pump [K18138]

This pathway is Cationic antimicrobial peptide (CAMP) resistance - Chryseobacterium taihuense.
KEGG pathway ctai01503
Class: Human Diseases > Drug resistance: antimicrobial
